A KEGG organism pathway
Organism: Xylanimonas allomyrinae (Prokaryotes > Bacteria > Actinomycetota > Xylanimonas)
Projected from a reference pathway through KEGG orthologs, so not all of it need apply to this organism.
Only part of this genome's gene assignments is listed here.

## Reactions
  Cephalosporin C => Deacetylcephalosporin C. Cephalosporin C + H2O <=> Deacetylcephalosporin C + Acetate (R03062, EC 3.1.1.41). Catalysed by cephalosporin-C deacetylase: ET495_17185.
  Penicillin => 6-Aminopenicillanate. Penicillin + H2O <=> Carboxylate + 6-Aminopenicillanate (R02170, EC 3.5.1.11). Catalysed by penicillin G amidase: ET495_10220.

This pathway is Penicillin and cephalosporin biosynthesis - Xylanimonas allomyrinae.
KEGG pathway xyl00311
Class: Metabolism > Biosynthesis of other secondary metabolites

Penicillins (Penams) and cephalosporins (cephems) are beta-lactam antibiotics containing 6-aminopenicillanate (6-APA) and 7-aminocephalosporanate (7-ACA) nuclei, respectively. 6-APA and 7-ACA are key intermediates for a variety of semisynthetic penicillin and cephalosporin derivatives. Penicillins are produced only by fungi, while cephalosporins (including cephamycins) are produced by fungi and bacteria. Both antibiotics are synthesized from L-2-aminoadipate, L-cysteine and L-valine through a common pathway. It starts with the condensation of these three amino acids by the non-ribosomal peptide synthetase to form the tripeptide delta-(L-2-aminoadipyl)-L-cysteinyl-D-valine (ACV). The linear ACV tripeptide is then converted to bicyclic isopenicillin N by isopenicillin N synthase, in which the beta-lactam ring is formed. Isopenicillin N is the branch point of penicillin and cephalosporin pathways.
